Flavonoid biosynthesis

Organism: Oryza glumaepatula
Source: Plant Reactome R-OGU-1119531; GO: flavonoid biosynthetic process (GO:0009813)

Inferred computationally, by protein orthology, from the curated rice pathway; names of forms and residue numbers follow that pathway's proteins.

Part of: Secondary metabolism

Steps, following the curated links (steps without a link are placed after those that make their inputs):

1. Naringenin-chalcone synthase
4-coumaroyl-CoA + coumaroyl-CoA + 3 Mal-CoA => apigenin + 3 CO2 + 4 CoA-SH
Takes place in: cytosol
Catalysed by: chalcone synthase, naringenin-chalcone synthase activity (EC 2.3.1.74)
Where:
  Mal-CoA = malonyl-CoA(5-)
  CoA-SH = coenzyme A(4-)
  chalcone synthase = any of OGLUM11G15080, OGLUM07G06970
Leads to: step 2

2. Chalcone isomerase
apigenin => naringenin
Takes place in: cytosol
Catalysed by: OGLUM03G38850, chalcone isomerase activity (EC 5.5.1.6)
Where:
  naringenin = (S)-naringenin
Leads to: step 3

3. Naringenin 3-dioxygenase
naringenin + O2 + 2OG => CO2 + SUCCA + dihydrokaempferol
Takes place in: cytosol
Catalysed by: OGLUM04G28330, flavanone 3-dioxygenase activity (EC 1.14.11.9)
Where:
  2OG = 2-oxoglutarate(2-)
  SUCCA = succinate(2-)

4. 4-coumaroyl-CoA+coumaroyl-CoA+malonyl-CoA+NADPH->isoliquiritigenin+coenzyme A+CO2+NADP++H2O
4-coumaroyl-CoA + coumaroyl-CoA + NADPH + 3 Mal-CoA + H+ => isoliquiritigenin + 3 CO2 + NADP+ + H2O + 4 CoA-SH
Takes place in: cytosol
Catalysed by: chalcone synthase, acyltransferase activity, transferring groups other than amino-acyl groups (EC 2.3.1)

Members (4): OGLUM03G38850, OGLUM04G28330, OGLUM07G06970, OGLUM11G15080